A KEGG organism pathway
Organism: Streptomyces cyaneochromogenes (Prokaryotes > Bacteria > Actinomycetota > Streptomyces)
Projected from a reference pathway through KEGG orthologs, so not all of it need apply to this organism.

## Reaction sequence 1
(1) Acetyl-CoA + Oxaloacetate <=> Citrate. Citrate + CoA <=> Acetyl-CoA + H2O + Oxaloacetate (R00351, EC 2.3.3.1). Catalysed by citrate synthase: EJ357_16515, EJ357_20205, EJ357_34350, EJ357_34355.
(2) Citrate <=> cis-Aconitate. Citrate <=> cis-Aconitate + H2O (R01325, EC 4.2.1.3). Catalysed by aconitate hydratase A / 2-methylisocitrate dehydratase: acnA (EJ357_35510).
(3) cis-Aconitate <=> Isocitrate. Isocitrate <=> cis-Aconitate + H2O (R01900, EC 4.2.1.3). Catalysed by aconitate hydratase A / 2-methylisocitrate dehydratase: acnA.
(4) Isocitrate => Glyoxylate. Isocitrate <=> Succinate + Glyoxylate (R00479, EC 4.1.3.1). Catalysed by isocitrate/methylisocitrate lyase: aceA (EJ357_38780).
(5) Acetyl-CoA + Glyoxylate <=> (S)-Malate. (S)-Malate + CoA <=> Acetyl-CoA + H2O + Glyoxylate (R00472, EC 2.3.3.9). Catalysed by malate synthase: EJ357_37635, EJ357_38775.
(6) (S)-Malate <=> Oxaloacetate. (S)-Malate + NAD+ <=> Oxaloacetate + NADH + H+ (R00342, EC 1.1.1.37). Catalysed by malate dehydrogenase: EJ357_28480.

## Reaction sequence 2
(1) Propanoyl-CoA => (S)-Methylmalonyl-CoA. ATP + Propanoyl-CoA + HCO3- <=> ADP + Orthophosphate + (S)-Methylmalonyl-CoA (R01859, EC 6.4.1.3). Catalysed by acetyl-CoA/propionyl-CoA/long-chain acyl-CoA carboxylase, biotin carboxylase, biotin carboxyl carrier protein: EJ357_29155, EJ357_34795; propionyl-CoA/long-chain acyl-CoA carboxylase carboxyl transferase subunit: EJ357_29180; acyl-CoA carboxylase epsilon subunit: EJ357_29175.
(2) (S)-Methylmalonyl-CoA => (R)-Methylmalonyl-CoA. (R)-Methylmalonyl-CoA <=> (S)-Methylmalonyl-CoA (R02765, EC 5.1.99.1). Catalysed by methylmalonyl-CoA/ethylmalonyl-CoA epimerase: mce (EJ357_31725).
(3) (R)-Methylmalonyl-CoA <=> Succinyl-CoA (R00833, EC 5.4.99.2). Catalysed by methylmalonyl-CoA mutase: EJ357_42855, EJ357_42860; methylmalonyl-CoA mutase, N-terminal domain: EJ357_28870.

## Further reactions
Acetyl-CoA => Acetoacetyl-CoA. 2 Acetyl-CoA <=> CoA + Acetoacetyl-CoA (R00238, EC 2.3.1.9). Catalysed by acetyl-CoA C-acetyltransferase: EJ357_05930, EJ357_18600, EJ357_31730, EJ357_40385, EJ357_44130.
(2S)-Ethylmalonyl-CoA <=> (2R)-Ethylmalonyl-CoA (R09979, EC 5.1.99.1). Catalysed by methylmalonyl-CoA/ethylmalonyl-CoA epimerase: mce.
(2R)-Ethylmalonyl-CoA <=> (2S)-Methylsuccinyl-CoA (R09292, EC 5.4.99.63). Catalysed by ethylmalonyl-CoA mutase: EJ357_38670.
2-Phosphoglycolate => Glycolate. 2-Phosphoglycolate + H2O <=> Glycolate + Orthophosphate (R01334, EC 3.1.3.18). Catalysed by phosphoglycolate phosphatase: EJ357_17155, EJ357_20500.
Glycolate + Oxygen <=> Glyoxylate + Hydrogen peroxide (R00475, EC 1.1.3.15). Catalysed by glycolate dehydrogenase FAD-linked subunit: EJ357_17525.
Hydrogen peroxide => Oxygen. 2 Hydrogen peroxide <=> Oxygen + 2 H2O (R00009, EC 1.11.1.6). Catalysed by catalase: EJ357_37420, EJ357_38980.
Glyoxylate + L-Glutamate => 2-Oxoglutarate + Glycine. Glycine + 2-Oxoglutarate <=> Glyoxylate + L-Glutamate (R00372, EC 2.6.1.-). Catalysed by 2-aminoadipate transaminase: EJ357_26545.
Glyoxylate => Glycine. L-Alanine + Glyoxylate <=> Pyruvate + Glycine (R00369, EC 2.6.1.-). Catalysed by 2-aminoadipate transaminase: EJ357_26545.
Glycine => L-Serine. 5,10-Methylenetetrahydrofolate + Glycine + H2O <=> Tetrahydrofolate + L-Serine (R00945, EC 2.1.2.1). Catalysed by glycine hydroxymethyltransferase: EJ357_07045, EJ357_28600, EJ357_31560, EJ357_32230.
Glycine => Ammonia. Glycine + Tetrahydrofolate + NAD+ <=> 5,10-Methylenetetrahydrofolate + Ammonia + CO2 + NADH + H+ (R01221, EC 1.4.1.27). Catalysed by glycine cleavage system P protein (glycine dehydrogenase): gcvP (EJ357_07585); dihydrolipoyl dehydrogenase: lpdA (EJ357_12825), lpdA (EJ357_39495), lpdA (EJ357_41585); glycine cleavage system T protein (aminomethyltransferase): gcvT (EJ357_32240), EJ357_37780; glycine cleavage system H protein: gcvH (EJ357_07050), gcvH (EJ357_32235).
Glyoxylate => 2-Hydroxy-3-oxopropanoate. 2 Glyoxylate <=> 2-Hydroxy-3-oxopropanoate + CO2 (R00013, EC 4.1.1.47). Catalysed by tartronate-semialdehyde synthase: gcl (EJ357_37415).
Formate <=> CO2. Formate + NAD+ <=> H+ + CO2 + NADH (R00519, EC 1.17.1.9). Catalysed by formate dehydrogenase major subunit: EJ357_43315; formate dehydrogenase subunit gamma: EJ357_09505.
Formyl-CoA => Oxalyl-CoA + Formate. Formyl-CoA + Oxalate <=> Formate + Oxalyl-CoA (R07290, EC 2.8.3.16). Catalysed by formyl-CoA transferase: frc (EJ357_39390).
2-Oxoglutarate + Glyoxylate => 2-Hydroxy-3-oxoadipate. 2-Hydroxy-3-oxoadipate + CO2 <=> 2-Oxoglutarate + Glyoxylate (R00474, EC 2.2.1.5). Catalysed by multifunctional 2-oxoglutarate metabolism enzyme: EJ357_31235.
Glycolate => Glyoxylate. Glycolate + Acceptor <=> Glyoxylate + Reduced acceptor (R00476, EC 1.1.99.14). Catalysed by glycolate dehydrogenase FAD-linked subunit: EJ357_17525.
L-Glutamate => L-Glutamine. ATP + L-Glutamate + Ammonia <=> ADP + Orthophosphate + L-Glutamine (R00253, EC 6.3.1.2). Catalysed by glutamine synthetase: EJ357_08930, glnA (EJ357_12920), EJ357_12975, glnA (EJ357_13110), EJ357_37700, EJ357_40795.
Hydroxypyruvate <=> 2-Hydroxy-3-oxopropanoate (R01394, EC 5.3.1.22). Catalysed by hydroxypyruvate isomerase: EJ357_37430.
D-Glycerate <=> 2-Hydroxy-3-oxopropanoate. D-Glycerate + NAD+ <=> 2-Hydroxy-3-oxopropanoate + NADH + H+ (R01745, EC 1.1.1.60). Catalysed by 2-hydroxy-3-oxopropionate reductase: EJ357_37425.
D-Glycerate <=> 2-Hydroxy-3-oxopropanoate. D-Glycerate + NADP+ <=> 2-Hydroxy-3-oxopropanoate + NADPH + H+ (R01747, EC 1.1.1.60). Catalysed by 2-hydroxy-3-oxopropionate reductase: EJ357_37425.
D-Glycerate => 2-Phospho-D-glycerate. D-Glycerate + ATP <=> 2-Phospho-D-glycerate + ADP (R08572, EC 2.7.1.165). Catalysed by glycerate 2-kinase: EJ357_38640.
Acetate => Acetyl-CoA. ATP + Acetate + CoA <=> AMP + Diphosphate + Acetyl-CoA (R00235, EC 6.2.1.1). Catalysed by acetyl-CoA synthetase: EJ357_05925, acs (EJ357_25720), EJ357_37395, acsA (EJ357_43390).
4-Hydroxy-2-oxoglutarate <=> Pyruvate + Glyoxylate (R00470, EC 4.1.3.42). Catalysed by 2-dehydro-3-deoxyphosphogluconate aldolase / (4S)-4-hydroxy-2-oxoglutarate aldolase: eda (EJ357_13530), eda (EJ357_45960).
N-Formylderivatives => Formate. 10-Formyltetrahydrofolate + H2O <=> Formate + Tetrahydrofolate (R00944, EC 3.5.1.10). Catalysed by formyltetrahydrofolate deformylase: purU (EJ357_07115), purU (EJ357_20125), purU (EJ357_37775).

## Compounds on the reference map, across all species
Oxygen; CO2; Ammonia; Pyruvate; Acetyl-CoA; L-Glutamate; 2-Oxoglutarate; Hydrogen peroxide; Acetate; Oxaloacetate; Glycine; Succinate; Glyoxylate; L-Aspartate; Formate; L-Glutamine; L-Serine; Succinyl-CoA; Propanoyl-CoA; Glycerone phosphate; Butanoyl-CoA; (S)-Malate; Citrate; Glycolate; Hydroxypyruvate; 3-Phospho-D-glycerate; Oxalate; D-Glycerate; Glycolaldehyde; Isocitrate; Oxalyl-CoA; Acetoacetyl-CoA; cis-Aconitate; meso-Tartaric acid; 2-Phospho-D-glycerate; (S)-Methylmalonyl-CoA; Formyl-CoA; Crotonoyl-CoA; Pentanoyl-CoA; (R,R)-Tartaric acid; Dihydroxyfumarate; 2-Phosphoglycolate; 4-Hydroxy-2-oxoglutarate; 2-Hydroxy-3-oxopropanoate; D-Ribulose 1,5-bisphosphate; (R)-Methylmalonyl-CoA; Ethylene glycol; Mesaconate; 3-Ethylmalate; 3-Oxalomalate; 3-Propylmalate; Formyl phosphate; 2-Hydroxy-3-oxoadipate; 2-Hydroxy-3-oxosuccinate; trans-2,3-Epoxysuccinate; (R)-3-Hydroxybutanoyl-CoA; L-threo-3-Methylaspartate; L-Malyl-CoA; Iminoaspartate; L-erythro-3-Methylmalyl-CoA; 2-Methylfumaryl-CoA; N-Formylderivatives; (2S)-Ethylmalonyl-CoA; (2S)-Methylsuccinyl-CoA; D-erythro-3-Hydroxyaspartate; (2R)-Ethylmalonyl-CoA; D-Ribulose 1-phosphate

This pathway is Glyoxylate and dicarboxylate metabolism - Streptomyces cyaneochromogenes.
KEGG pathway scya00630
Class: Metabolism > Carbohydrate metabolism

## Modules complete in this genome
Glyoxylate cycle (M00012)
Propanoyl-CoA metabolism, propanoyl-CoA => succinyl-CoA (M00741)
Glycine cleavage system (M00621)

## Related pathways
Glycolysis / Gluconeogenesis; Citrate cycle (TCA cycle); Pentose phosphate pathway; Ascorbate and aldarate metabolism; Fatty acid degradation; Purine metabolism; Alanine, aspartate and glutamate metabolism; Glycine, serine and threonine metabolism; Cysteine and methionine metabolism; Pyruvate metabolism; Carbon fixation by Calvin cycle; Vitamin B6 metabolism; Nitrogen metabolism
